Pathway: Caprolactam degradation - Rouxiella chamberiensis
KEGG pathway rcb00930
Organism: Rouxiella chamberiensis (Prokaryotes > Bacteria > Enterobacteria > Rouxiella)
Derived from the reference map by orthology, which does not show that the pathway is active here.
Class: Metabolism > Xenobiotics biodegradation and metabolism

Reactions
5-Carboxy-2-pentenoyl-CoA => (3S)-3-Hydroxyadipyl-CoA. 5-Carboxy-2-pentenoyl-CoA + H2O <=> (3S)-3-Hydroxyadipyl-CoA (R06942, EC 4.2.1.17). Catalysed by 3-hydroxyacyl-CoA dehydrogenase / enoyl-CoA hydratase / 3-hydroxybutyryl-CoA epimerase / enoyl-CoA isomerase: fadB (O1V66_15980).
(3S)-3-Hydroxyadipyl-CoA => 3-Oxoadipyl-CoA. (3S)-3-Hydroxyadipyl-CoA + NAD+ <=> 3-Oxoadipyl-CoA + NADH + H+ (R06941, EC 1.1.1.35). Catalysed by 3-hydroxyacyl-CoA dehydrogenase / enoyl-CoA hydratase / 3-hydroxybutyryl-CoA epimerase / enoyl-CoA isomerase: fadB.
Cyclohexyl isocyanide => N-Cyclohexylformamide. N-Cyclohexylformamide <=> Cyclohexyl isocyanide + H2O (R05771, EC 4.2.1.103). Catalysed by cyclohexyl-isocyanide hydratase: O1V66_04280.
